# Phenylalanine, tyrosine and tryptophan biosynthesis - Polynucleobacter wuianus
KEGG pathway pwu00400
Organism: Polynucleobacter wuianus (Prokaryotes > Bacteria > Betaproteobacteria > Polynucleobacter)
Genes are placed on KEGG's reference pathway by orthology. The organism may not use every step.
Class: Metabolism > Amino acid metabolism

## Shikimate pathway, phosphoenolpyruvate + erythrose-4P => chorismate (module M00022, complete in this genome)
Step 1: Phosphoenolpyruvate + D-Erythrose 4-phosphate => 2-Dehydro-3-deoxy-D-arabino-heptonate 7-phosphate. Phosphoenolpyruvate + D-Erythrose 4-phosphate + H2O <=> 2-Dehydro-3-deoxy-D-arabino-heptonate 7-phosphate + Orthophosphate (R01826, EC 2.5.1.54). Catalysed by 3-deoxy-7-phosphoheptulonate synthase: A8O14_09875.
Step 2: 2-Dehydro-3-deoxy-D-arabino-heptonate 7-phosphate => 3-Dehydroquinate. 2-Dehydro-3-deoxy-D-arabino-heptonate 7-phosphate <=> 3-Dehydroquinate + Orthophosphate (R03083, EC 4.2.3.4). Catalysed by 3-dehydroquinate synthase: A8O14_00480.
Step 3: 3-Dehydroquinate <=> 3-Dehydroshikimate. 3-Dehydroquinate <=> 3-Dehydroshikimate + H2O (R03084, EC 4.2.1.10). Catalysed by 3-dehydroquinate dehydratase II: A8O14_01145.
Step 4: 3-Dehydroshikimate <=> Shikimate. Shikimate + NADP+ <=> 3-Dehydroshikimate + NADPH + H+ (R02413, EC 1.1.1.25). Catalysed by shikimate dehydrogenase: A8O14_01175.
Step 5: Shikimate => Shikimate 3-phosphate. ATP + Shikimate <=> ADP + Shikimate 3-phosphate (R02412, EC 2.7.1.71). Catalysed by shikimate kinase: A8O14_00485.
Step 6: Shikimate 3-phosphate <=> 5-O-(1-Carboxyvinyl)-3-phosphoshikimate. Phosphoenolpyruvate + Shikimate 3-phosphate <=> Orthophosphate + 5-O-(1-Carboxyvinyl)-3-phosphoshikimate (R03460, EC 2.5.1.19). Catalysed by 3-phosphoshikimate 1-carboxyvinyltransferase: A8O14_07755.
Step 7: 5-O-(1-Carboxyvinyl)-3-phosphoshikimate => Chorismate. 5-O-(1-Carboxyvinyl)-3-phosphoshikimate <=> Chorismate + Orthophosphate (R01714, EC 4.2.3.5). Catalysed by chorismate synthase: A8O14_05145.

## Tryptophan biosynthesis, chorismate => tryptophan (module M00023, complete in this genome)
Step 1: Chorismate => Anthranilate. Chorismate + Ammonia <=> Anthranilate + Pyruvate + H2O (R00985, EC 4.1.3.27). Catalysed by anthranilate synthase component I: A8O14_00815; anthranilate synthase component II: A8O14_00810. Alternatively: Chorismate + L-Glutamine <=> Anthranilate + Pyruvate + L-Glutamate (R00986, EC 4.1.3.27). Catalysed by anthranilate synthase component I: A8O14_00815; anthranilate synthase component II: A8O14_00810.
Step 2: Anthranilate <=> N-(5-Phospho-D-ribosyl)anthranilate. N-(5-Phospho-D-ribosyl)anthranilate + Diphosphate <=> Anthranilate + 5-Phospho-alpha-D-ribose 1-diphosphate (R01073, EC 2.4.2.18). Catalysed by anthranilate phosphoribosyltransferase: A8O14_00805.
Step 3: N-(5-Phospho-D-ribosyl)anthranilate <=> 1-(2-Carboxyphenylamino)-1-deoxy-D-ribulose 5-phosphate (R03509, EC 5.3.1.24). Catalysed by phosphoribosylanthranilate isomerase: A8O14_04360.
Step 4: 1-(2-Carboxyphenylamino)-1-deoxy-D-ribulose 5-phosphate <=> Indoleglycerol phosphate. 1-(2-Carboxyphenylamino)-1-deoxy-D-ribulose 5-phosphate <=> Indoleglycerol phosphate + CO2 + H2O (R03508, EC 4.1.1.48). Catalysed by indole-3-glycerol phosphate synthase: trpC (A8O14_00800).
Step 5: Indoleglycerol phosphate <=> L-Tryptophan. L-Serine + Indoleglycerol phosphate <=> L-Tryptophan + D-Glyceraldehyde 3-phosphate + H2O (R02722, EC 4.2.1.20). Catalysed by tryptophan synthase alpha chain: A8O14_04370; tryptophan synthase beta chain: A8O14_04365.

## Phenylalanine biosynthesis, chorismate => phenylpyruvate => phenylalanine (module M00024, complete in this genome)
Step 1: Chorismate <=> Prephenate (R01715, EC 5.4.99.5). Catalysed by chorismate mutase / prephenate dehydratase: A8O14_07770.
Step 2: Prephenate => Phenylpyruvate. Prephenate <=> Phenylpyruvate + H2O + CO2 (R01373, EC 4.2.1.51). Catalysed by chorismate mutase / prephenate dehydratase: A8O14_07770.
Step 3: Phenylpyruvate <=> L-Phenylalanine. L-Phenylalanine + 2-Oxoglutarate <=> Phenylpyruvate + L-Glutamate (R00694, EC 2.6.1.57, 2.6.1.9). Catalysed by histidinol-phosphate aminotransferase: A8O14_00580, A8O14_07765; aromatic-amino-acid transaminase: A8O14_02335.

## Tyrosine biosynthesis, chorismate => HPP => tyrosine (module M00025, complete in this genome)
Step 1: Chorismate <=> Prephenate. Reaction R01715 (A8O14_07770), as in step 1 of module M00024.
Step 2: Prephenate <=> 3-(4-Hydroxyphenyl)pyruvate. Prephenate + NAD+ <=> 3-(4-Hydroxyphenyl)pyruvate + CO2 + NADH + H+ (R01728, EC 1.3.1.12). Catalysed by prephenate dehydrogenase: A8O14_07760.
Step 3: 3-(4-Hydroxyphenyl)pyruvate <=> L-Tyrosine. L-Tyrosine + 2-Oxoglutarate <=> 3-(4-Hydroxyphenyl)pyruvate + L-Glutamate (R00734, EC 2.6.1.57, 2.6.1.9). Catalysed by histidinol-phosphate aminotransferase: A8O14_00580, A8O14_07765; aromatic-amino-acid transaminase: A8O14_02335.

## Further reactions
Prephenate => L-Arogenate. Oxaloacetate + L-Arogenate <=> L-Aspartate + Prephenate (R01731, EC 2.6.1.57). Catalysed by aromatic-amino-acid transaminase: A8O14_02335.
L-Arogenate => L-Phenylalanine. L-Arogenate <=> L-Phenylalanine + H2O + CO2 (R00691, EC 4.2.1.51). Catalysed by chorismate mutase / prephenate dehydratase: A8O14_07770.
Indoleglycerol phosphate <=> Indole. Indoleglycerol phosphate <=> Indole + D-Glyceraldehyde 3-phosphate (R02340, EC 4.2.1.20). Catalysed by tryptophan synthase alpha chain: A8O14_04370; tryptophan synthase beta chain: A8O14_04365.
Indole => L-Tryptophan. L-Serine + Indole <=> L-Tryptophan + H2O (R00674, EC 4.2.1.20). Catalysed by tryptophan synthase alpha chain: A8O14_04370; tryptophan synthase beta chain: A8O14_04365.

## Modules complete in this genome
Shikimate pathway, phosphoenolpyruvate + erythrose-4P => chorismate (M00022)
Tryptophan biosynthesis, chorismate => tryptophan (M00023)
Phenylalanine biosynthesis, chorismate => phenylpyruvate => phenylalanine (M00024)
Tyrosine biosynthesis, chorismate => HPP => tyrosine (M00025)
